# F511_36023 targets

Organism: Dorcoceras hygrometricum
Source: PlantRegMap
Method: promoter motif matches that lie in conserved elements or pass the FunTFBS conservation filter

Targets with a functional binding site (FunTFBS) (58):
F511_40237, F511_39124, F511_20175, F511_04140, F511_24359, F511_23993, F511_25368, F511_10673, F511_41037, F511_29916, F511_06347, F511_24598, F511_29125, F511_18420, F511_02568, F511_01163, F511_01344, F511_38497, F511_30326, F511_31684, F511_16009, F511_21868, F511_34410, F511_41182, F511_03194,
F511_31665, F511_11650, F511_04053, F511_26601, F511_12686, F511_11030, F511_38793, F511_30389, F511_11347, F511_03930, F511_41091, F511_28606, F511_14533, F511_34681, F511_41026, F511_34612, F511_12714, F511_00414, F511_01673, F511_37366, F511_24481, F511_02298, F511_06634, F511_05901, F511_06609,
F511_26603, F511_05946, F511_04891, F511_40000, F511_35115, F511_15590, F511_27198, F511_19294

Targets with a motif in a conserved element (541):
F511_00124, F511_00165, F511_00321, F511_00392, F511_00393, F511_00861, F511_01338, F511_01470, F511_01677, F511_01702, F511_02151, F511_02160, F511_02325, F511_02379, F511_02465, F511_02658, F511_02663, F511_02701, F511_02928, F511_02986, F511_03368, F511_03468, F511_03508, F511_03891, F511_03922,
F511_04597, F511_04786, F511_04966, F511_05063, F511_05116, F511_05270, F511_05317, F511_05526, F511_05527, F511_05614, F511_05645, F511_05653, F511_05715, F511_05873, F511_05880, F511_06135, F511_06409, F511_06606, F511_06679, F511_06767, F511_07182, F511_07406, F511_07479, F511_07529, F511_07775,
F511_07784, F511_07929, F511_08069, F511_08318, F511_08426, F511_08430, F511_08562, F511_08679, F511_08764, F511_08816, F511_08880, F511_08933, F511_09093, F511_09137, F511_09141, F511_09258, F511_09314, F511_09385, F511_09438, F511_09695, F511_09818, F511_10164, F511_10236, F511_10239, F511_10417,
F511_10502, F511_10526, F511_10623, F511_10640, F511_10695, F511_10809, F511_10839, F511_10853, F511_10928, F511_11133, F511_11562, F511_11723, F511_11727, F511_11733, F511_11874, F511_11923, F511_12223, F511_12261, F511_12318, F511_12393, F511_12429, F511_12475, F511_12555, F511_12810, F511_12913,
F511_12957, F511_12958, F511_13010, F511_13106, F511_13171, F511_13403, F511_13576, F511_13581, F511_13784, F511_13859, F511_13943, F511_13969, F511_13983, F511_14121, F511_14168, F511_14359, F511_14392, F511_14527, F511_14536, F511_14708, F511_14790, F511_14894, F511_14945, F511_15030, F511_15091,
F511_15125, F511_15136, F511_15137, F511_15147, F511_15389, F511_15419, F511_15457, F511_15470, F511_15476, F511_15526, F511_15533, F511_15624, F511_15713, F511_15747, F511_15769, F511_15781, F511_15832, F511_15844, F511_16025, F511_16038, F511_16062, F511_16313, F511_16315, F511_16391, F511_16419,
F511_16441, F511_16479, F511_16490, F511_16550, F511_16610, F511_16653, F511_16842, F511_16892, F511_17015, F511_17021, F511_17091, F511_17156, F511_17230, F511_17277, F511_17304, F511_17328, F511_17348, F511_17379, F511_17479, F511_17481, F511_17548, F511_17594, F511_17621, F511_17742, F511_17744,
F511_17811, F511_17892, F511_17953, F511_17961, F511_17978, F511_17979, F511_17997, F511_18008, F511_18217, F511_18405, F511_18527, F511_18577, F511_18621, F511_18704, F511_18816, F511_18965, F511_18977, F511_19088, F511_19148, F511_19205, F511_19211, F511_19295, F511_19380, F511_19385, F511_19525,
F511_19588, F511_19604, F511_19615, F511_19741, F511_19761, F511_19789, F511_19829, F511_19848, F511_20197, F511_20208, F511_20403, F511_20429, F511_20486, F511_20524, F511_20563, F511_20739, F511_20968, F511_21005, F511_21027, F511_21068, F511_21092, F511_21120, F511_21170, F511_21183, F511_21237,
F511_21238, F511_21289, F511_21346, F511_21634, F511_21748, F511_21787, F511_21803, F511_21810, F511_21836, F511_21885, F511_21932, F511_21951, F511_22015, F511_22034, F511_22215, F511_22290, F511_22371, F511_22514, F511_22641, F511_22649, F511_22671, F511_22726, F511_22771, F511_22779, F511_22791,
F511_23025, F511_23142, F511_23295, F511_23340, F511_23436, F511_23510, F511_23537, F511_23682, F511_23837, F511_23840, F511_23897, F511_23908, F511_23963, F511_23971, F511_23987, F511_24020, F511_24022, F511_24052, F511_24061, F511_24074, F511_24260, F511_24296, F511_24371, F511_24380, F511_24414,
F511_24433, F511_24543, F511_24572, F511_24638, F511_24768, F511_24769, F511_24899, F511_24926, F511_24931, F511_24934, F511_24955, F511_24979, F511_25077, F511_25081, F511_25142, F511_25288, F511_25294, F511_25317, F511_25487, F511_25510, F511_25561, F511_25582, F511_25602, F511_25683, F511_25715,
F511_25785, F511_25866, F511_25894, F511_26062, F511_26065, F511_26110, F511_26119, F511_26222, F511_26309, F511_26374, F511_26383, F511_26617, F511_26632, F511_26682, F511_26747, F511_26778, F511_26799, F511_26887, F511_26987, F511_26990, F511_26994, F511_27026, F511_27028, F511_27126, F511_27136,
F511_27150, F511_27227, F511_27253, F511_27390, F511_27424, F511_27476, F511_27486, F511_27631, F511_27760, F511_27784, F511_27875, F511_28020, F511_28084, F511_28090, F511_28264, F511_28393, F511_28485, F511_28493, F511_28525, F511_28593, F511_28651, F511_28776, F511_28853, F511_28878, F511_28879,
F511_28884, F511_28907, F511_29003, F511_29209, F511_29221, F511_29267, F511_29378, F511_29499, F511_29512, F511_29525, F511_29662, F511_29751, F511_29934, F511_29966, F511_30001, F511_30064, F511_30080, F511_30135, F511_30137, F511_30275, F511_30283, F511_30456, F511_30457, F511_30570, F511_30679,
F511_30732, F511_30751, F511_30837, F511_30977, F511_31231, F511_31304, F511_31319, F511_31349, F511_31364, F511_31405, F511_31460, F511_31514, F511_31531, F511_31564, F511_31679, F511_31681, F511_31834, F511_31865, F511_32029, F511_32068, F511_32145, F511_32166, F511_32336, F511_32510, F511_32654,
F511_32675, F511_32826, F511_32892, F511_32900, F511_32993, F511_33035, F511_33085, F511_33169, F511_33220, F511_33222, F511_33266, F511_33420, F511_33437, F511_33488, F511_33534, F511_33554, F511_33641, F511_33715, F511_33763, F511_33842, F511_33860, F511_33888, F511_33920, F511_33935, F511_34010,
F511_34050, F511_34104, F511_34137, F511_34211, F511_34230, F511_34280, F511_34942, F511_34959, F511_35153, F511_35391, F511_35437, F511_35529, F511_35553, F511_35616, F511_35618, F511_35725, F511_36071, F511_36114, F511_36131, F511_36200, F511_36263, F511_36343, F511_36405, F511_36560, F511_36661,
F511_36667, F511_36697, F511_36844, F511_36866, F511_36917, F511_36926, F511_37022, F511_37156, F511_37174, F511_37176, F511_37183, F511_37200, F511_37225, F511_37242, F511_37289, F511_37307, F511_37383, F511_37415, F511_37429, F511_37441, F511_37561, F511_37572, F511_37623, F511_37669, F511_37694,
F511_37783, F511_38026, F511_38028, F511_38199, F511_38210, F511_38293, F511_38309, F511_38352, F511_38514, F511_38567, F511_38575, F511_38577, F511_38586, F511_38591, F511_38696, F511_38865, F511_39056, F511_39190, F511_39297, F511_39343, F511_39348, F511_39442, F511_39521, F511_39534, F511_39569,
F511_39782, F511_39784, F511_39798, F511_39822, F511_39825, F511_39843, F511_39964, F511_39968, F511_40111, F511_40257, F511_40358, F511_40841, F511_40938, F511_41129, F511_41169, F511_41200, F511_41233, F511_41584, F511_41647, F511_41655, F511_41696, F511_41799, F511_41895, F511_41898, F511_41931,
F511_42066, F511_42071, F511_42134, F511_42192, F511_42336, F511_42436, F511_42520, F511_42528, F511_42575, F511_42722, F511_42747, F511_42816, F511_42900, F511_42916, F511_42917, F511_42926
